# AHYPO_000259 targets

Organism: Amaranthus hypochondriacus
Source: PlantRegMap
Method: promoter scan with the factor's binding motif, no further support

Genes with the motif in their promoter (182):
AHYPO_000063, AHYPO_000086, AHYPO_000373, AHYPO_000915, AHYPO_001259, AHYPO_001375, AHYPO_001402, AHYPO_001916, AHYPO_002360, AHYPO_002424, AHYPO_002648, AHYPO_002679, AHYPO_002786, AHYPO_002802, AHYPO_003060, AHYPO_003217, AHYPO_003371, AHYPO_003475, AHYPO_003557, AHYPO_003689, AHYPO_003824, AHYPO_003869, AHYPO_003906, AHYPO_003970, AHYPO_004072,
AHYPO_004234, AHYPO_004399, AHYPO_004401, AHYPO_004470, AHYPO_004609, AHYPO_004831, AHYPO_004902, AHYPO_005081, AHYPO_005137, AHYPO_005688, AHYPO_005796, AHYPO_005898, AHYPO_006037, AHYPO_006051, AHYPO_006184, AHYPO_006300, AHYPO_006387, AHYPO_006449, AHYPO_006832, AHYPO_006916, AHYPO_006927, AHYPO_006948, AHYPO_006962, AHYPO_007154, AHYPO_007247,
AHYPO_007274, AHYPO_007505, AHYPO_007685, AHYPO_007700, AHYPO_007969, AHYPO_008009, AHYPO_008057, AHYPO_008107, AHYPO_008158, AHYPO_008185, AHYPO_008291, AHYPO_008403, AHYPO_008485, AHYPO_008597, AHYPO_008688, AHYPO_008739, AHYPO_008747, AHYPO_008954, AHYPO_009166, AHYPO_009169, AHYPO_009174, AHYPO_009600, AHYPO_009676, AHYPO_009707, AHYPO_009891,
AHYPO_009945, AHYPO_010062, AHYPO_010117, AHYPO_010286, AHYPO_010411, AHYPO_010550, AHYPO_010582, AHYPO_010604, AHYPO_010762, AHYPO_010828, AHYPO_011375, AHYPO_011430, AHYPO_011467, AHYPO_011679, AHYPO_012022, AHYPO_012058, AHYPO_012101, AHYPO_012118, AHYPO_012119, AHYPO_012161, AHYPO_012303, AHYPO_012563, AHYPO_012992, AHYPO_013033, AHYPO_013149,
AHYPO_013314, AHYPO_013370, AHYPO_013595, AHYPO_013596, AHYPO_013776, AHYPO_013979, AHYPO_014050, AHYPO_014099, AHYPO_014153, AHYPO_014331, AHYPO_014364, AHYPO_014434, AHYPO_014474, AHYPO_014578, AHYPO_014798, AHYPO_014931, AHYPO_015281, AHYPO_015507, AHYPO_015620, AHYPO_015621, AHYPO_015628, AHYPO_015816, AHYPO_015925, AHYPO_015931, AHYPO_016203,
AHYPO_016303, AHYPO_016407, AHYPO_016588, AHYPO_017284, AHYPO_017288, AHYPO_017426, AHYPO_017576, AHYPO_017613, AHYPO_017633, AHYPO_017791, AHYPO_017911, AHYPO_017987, AHYPO_018312, AHYPO_018404, AHYPO_018607, AHYPO_018615, AHYPO_018681, AHYPO_018789, AHYPO_019069, AHYPO_019083, AHYPO_019221, AHYPO_019255, AHYPO_019257, AHYPO_019295, AHYPO_019317,
AHYPO_019341, AHYPO_019399, AHYPO_019620, AHYPO_019656, AHYPO_019685, AHYPO_019728, AHYPO_019902, AHYPO_020239, AHYPO_020250, AHYPO_020253, AHYPO_020285, AHYPO_020352, AHYPO_020709, AHYPO_020782, AHYPO_020789, AHYPO_020886, AHYPO_020919, AHYPO_020939, AHYPO_020966, AHYPO_021252, AHYPO_021298, AHYPO_021518, AHYPO_021540, AHYPO_021542, AHYPO_021571,
AHYPO_021841, AHYPO_021890, AHYPO_022134, AHYPO_022266, AHYPO_022464, AHYPO_022532, AHYPO_023036
